1816693.3 (emmamglass/ProbioticsAndWomensHealth): Glycerophospholipid metabolism
Organism: Bacillus massiliglaciei
21 reactions and 25 genes.
The model file names no subsystems; reactions are grouped by the subsystem or pathway that their identifiers have in BiGG, VMH, KEGG or MetaCyc, so a group may be only a fragment of its pathway.
Identifiers like lwl:FHG68_12300 are KEGG genes, often of other species, which seem to stand in for this genome's matching genes.

reaction | equation | compartment | EC | gene rule | PMID
Phsophatidyl-L-serine carboxy-lyase | ps_BS + H+ <=> Phosphatidylethanolamine + CO2 | cytosol | 4.1.1.65 | lwl:FHG68_12300 or laj:A0128_11655 or lbj:LBJ_1632 or bsj:UP17_16885 | -
Phosphatidylethanolamine phosphatidohydrolase | H2O + Phosphatidylethanolamine <=> 1,2-diacyl-sn-glycerol 3-phosphate + H+ + Aminoethanol | cytosol | 3.1.4.4 | nmu:Nmul_A1523 | -
Ethanolamine Ammonia-Lyase (Acetaldehyde-Forming) | Aminoethanol => NH3 + Acetaldehyde | cytosol | 4.3.1.7 | acel:acsn021_25510 | -
Phosphatidylcholine phosphatidohydrolase | Lecithin + H2O <=> Choline + H+ + 1,2-diacyl-sn-glycerol 3-phosphate | cytosol | 3.1.4.4 | nmu:Nmul_A1523 | -
CTP:phosphatidate cytidyltransferase | CTP + 1,2-diacyl-sn-glycerol 3-phosphate <=> PPi + CDP-diacylglycerol | cytosol | 2.7.7.41 | pbut:DTO10_20760 | -
CDPdiacylglycerol:sn-glycerol-3-phosphate 3-phosphatidyltransferase | Glycerol-3-phosphate + CDP-diacylglycerol <=> CMP + H+ + Phosphatidylglycerophosphate | cytosol | 2.7.8.5 | pasa:BAOM_1736 | -
Phosphatidylglycerophosphate phosphohydrolase | Phosphatidylglycerophosphate + H2O <=> Phosphate + Phosphatidylglycerol | cytosol | 3.1.3.27 | bpu:BPUM_2891 | -
cardiolipin synthase | 2 Phosphatidylglycerol <=> Cardiolipin + Glycerol | cytosol | 2.7.8.- | bmeg:BG04_5592 or bsj:UP17_13390 or bfx:BC359_12745 or bsj:UP17_24345 or pbut:DTO10_00190 or far:ABE41_010205 or bthv:CQJ30_09520 | -
Phosphatidylethanolamine 2-acylhydrolase | H2O + Phosphatidylethanolamine <=> L-2-Lysophosphatidylethanolamine + Carboxylic acid + H+ | cytosol | 3.1.1.4 | lal:AT746_06250 | -
L-2-Lysophosphatidylethanolamine aldehydohydrolase | L-1-Lysophosphatidylethanolamine + H2O <=> Carboxylic acid + H+ + Glycerophosphoethanolamine | cytosol | 3.1.1.5 | aym:YM304_37040 | -
1-Acyl-sn-glycero-3-phosphoethanolamine aldehydohydrolase | H2O + L-2-Lysophosphatidylethanolamine <=> Carboxylic acid + H+ + Glycerophosphoethanolamine | cytosol | 3.1.1.5 | aym:YM304_37040 | -
2-Lysophosphatidylcholine Acylhydrolase | H2O + 2-Lysolecithin <=> Carboxylic acid + H+ + Glycerophosphocholine | cytosol | 3.1.1.5 | aym:YM304_37040 | -
Sn-Glycero-3-Phosphocholine Glycerophosphohydrolase | Glycerophosphocholine + H2O => H+ + Glycerol-3-phosphate + Choline | cytosol | 3.1.4.2, 3.1.4.46 | bcy:Bcer98_2205 or pbut:DTO10_09165 or pbut:DTO10_02945 | -
1.1.1.8-RXN | Glycerol-3-phosphate + NAD <=> NADH + H+ + Glycerone-phosphate | cytosol | 1.1.1.8, 1.1.1.94 | pasa:BAOM_3540 | -
Glycerol-3-Phosphate Dehydrogenase (Nad(P)+)-(Nadp) | NADP + Glycerol-3-phosphate <=> NADPH + H+ + Glycerone-phosphate | cytosol | 1.1.1.94 | pasa:BAOM_3540 | -
RXN-6841 | FAD + Glycerol-3-phosphate <=> Glycerone-phosphate + FADH2 | cytosol | 1.1.5.3, 1.1.99.5 | nmk:CHR53_08745 | -
Geranylgeranyl Diphosphate:Sn-Glyceryl Phosphate Geranylgeranyltransferase | Geranylgeranyl diphosphate + Glycerol-3-phosphate => sn-3-O-(Geranylgeranyl)glycerol 1-phosphate + PPi + H+ | cytosol | 2.5.1.41 | ast:Asulf_00438 | -
CTP:sn-glycerol-3-phosphate cytidylyltransferase | CTP + Glycerol-3-phosphate <=> CDPglycerol + PPi | cytosol | 2.7.7.39 | pasa:BAOM_4716 | -
2-Acyl-sn-glycero-3-phosphocholine acylhydrolase | 3-Lysolecithin + H2O <=> H+ + Glycerophosphocholine + Fatty acid | cytosol | 3.1.1.5 | aym:YM304_37040 | -
Phosphatidylcholine 2-acylhydrolase | H2O + Lecithin <=> 2-Lysolecithin + H+ + Fatty acid | cytosol | 3.1.1.4 | lal:AT746_06250 | -
Glycerophosphodiester phosphodiesterase (Glycerophosphoethanolamine) | Glycerophosphoethanolamine + H2O => H+ + Glycerol-3-phosphate + Aminoethanol | cytosol | 3.1.4.2, 3.1.4.46 | bcy:Bcer98_2205 or pbut:DTO10_09165 or pbut:DTO10_02945 | -

Genes: pasa:BAOM_3540, ast:Asulf_00438, lwl:FHG68_12300, laj:A0128_11655, lbj:LBJ_1632, bsj:UP17_16885, nmk:CHR53_08745, nmu:Nmul_A1523, bmeg:BG04_5592, bsj:UP17_13390, bfx:BC359_12745, bsj:UP17_24345, pbut:DTO10_00190, far:ABE41_010205, bthv:CQJ30_09520, pbut:DTO10_20760, bpu:BPUM_2891, lal:AT746_06250, pasa:BAOM_4716, bcy:Bcer98_2205, pbut:DTO10_09165, pbut:DTO10_02945, aym:YM304_37040, pasa:BAOM_1736, acel:acsn021_25510